Organism: Pantherophis guttatus. Proteins placed by automatic annotation (unreviewed entries).

Member: purine-nucleoside phosphorylase (EC 2.4.2.1). Genes: PNP (A0A6P9BGN7)
  guanosine + phosphate = alpha-D-ribose 1-phosphate + guanine [RHEA:13233]
  inosine + phosphate = alpha-D-ribose 1-phosphate + hypoxanthine [RHEA:27646]
  2'-deoxyinosine + phosphate = 2-deoxy-alpha-D-ribose 1-phosphate + hypoxanthine [RHEA:27750]
  2'-deoxyguanosine + phosphate = 2-deoxy-alpha-D-ribose 1-phosphate + guanine [RHEA:27738]

Pathway: purine nucleoside salvage (purine metabolism) in Pantherophis guttatus.
